Cell cycle organisation > organelle division > plastid division > thylakoid integrity regulatory factor (FZL)
Marchantia polymorpha, MapMan bin assignment (PLAZA 5.0)

Identifier: 13.6.1.7
Parent bin: Cell cycle organisation > organelle division > plastid division

Genes assigned to this bin (1):
- Mapoly0002s0267
